Organism: Candidatus Nitrospira nitrificans. Proteins placed by automatic annotation (unreviewed entries).

Sub-pathway: 5-aminolevulinate from L-glutamyl-tRNA(Glu)
Step 1 of 2: glutamyl-tRNA reductase (EC 1.2.1.70). Genes: hemA (COMA2_180048, A0A0S4LDA9)
  (S)-4-amino-5-oxopentanoate + tRNA(Glu) + NADP(+) = L-glutamyl-tRNA(Glu) + NADPH + H(+) [RHEA:12344]
Step 2 of 2: glutamate-1-semialdehyde 2,1-aminomutase (EC 5.4.3.8). Genes: hemL (COMA2_70097, A0A0S4LPC7)
  (S)-4-amino-5-oxopentanoate = 5-aminolevulinate [RHEA:14265]

Sub-pathway: coproporphyrinogen-III from 5-aminolevulinate
Step 1 of 4: porphobilinogen synthase (EC 4.2.1.24). Genes: hemB (COMA2_180044, A0A0S4LFF1)
  2 5-aminolevulinate = porphobilinogen + 2 H2O + H(+) [RHEA:24064]
Step 4 of 4: uroporphyrinogen decarboxylase (EC 4.1.1.37). Genes: hemE (COMA2_130117, A0A0S4L9T0)
  uroporphyrinogen III + 4 H(+) = coproporphyrinogen III + 4 CO2 [RHEA:19865]

Pathway: protoporphyrin-IX biosynthesis (porphyrin-containing compound metabolism) in Candidatus Nitrospira nitrificans.
